Clusters of the STRING functional association network
Organism: Eucalyptus grandis
Each line gives the genes, then the name.

EUGRSUZ_L02231, EUGRSUZ_L01816, EUGRSUZ_K00353, EUGRSUZ_I02295, EUGRSUZ_I02204, EUGRSUZ_F01813, EUGRSUZ_E00486, EUGRSUZ_D01975, EUGRSUZ_B00615, EUGRSUZ_A01285 -> Mixed, incl. AT-hook motif nuclear-localized protein, and Protein SPIRAL1-like
EUGRSUZ_L02231, EUGRSUZ_L01816, EUGRSUZ_I02295, EUGRSUZ_E00486, EUGRSUZ_A01285 -> Mixed, incl. Domain of unknown function (DUF3490), and Surfactant metabolism
EUGRSUZ_K03089, EUGRSUZ_J01387, EUGRSUZ_I01154, EUGRSUZ_B00226, EUGRSUZ_B01421 -> Mixed, incl. Vacuolar import/degradation Vid27, and Protein SPIRAL1-like
A0A058ZUR6, EUGRSUZ_K03017, EUGRSUZ_H04303, EUGRSUZ_E01584, EUGRSUZ_D00146 -> Mixed, incl. Histidine phosphatase superfamily (branch 1), and Ctr copper transporter
EUGRSUZ_K01860, EUGRSUZ_K02220, EUGRSUZ_K02893, EUGRSUZ_J00535, EUGRSUZ_J02120, EUGRSUZ_J02100, EUGRSUZ_J03104, EUGRSUZ_I00032, A0A059AK91, EUGRSUZ_G00324, EUGRSUZ_F00226, EUGRSUZ_F00722, EUGRSUZ_F03953, EUGRSUZ_E01609, EUGRSUZ_D02578, EUGRSUZ_C01387, EUGRSUZ_C01670, EUGRSUZ_C01665, EUGRSUZ_C01981, EUGRSUZ_C02596, EUGRSUZ_B00376, EUGRSUZ_B02454, EUGRSUZ_B03817, EUGRSUZ_A02083, EUGRSUZ_A02496, EUGRSUZ_A02736 -> CCR4-NOT complex
EUGRSUZ_J00915, EUGRSUZ_J01542, EUGRSUZ_G02967, EUGRSUZ_E00050, EUGRSUZ_D00295, EUGRSUZ_B02613, EUGRSUZ_A01456 -> Zinc finger, SIAH-type, and SGS domain
EUGRSUZ_H04171, EUGRSUZ_F03494, EUGRSUZ_C03488, EUGRSUZ_C03536, EUGRSUZ_B02364 -> acyl-CoA binding, and Germin
EUGRSUZ_L01540, EUGRSUZ_K02191, EUGRSUZ_K02543, EUGRSUZ_K03214, EUGRSUZ_J00384, EUGRSUZ_I00888, EUGRSUZ_I01114, EUGRSUZ_H02219, EUGRSUZ_H01923, EUGRSUZ_H02163, EUGRSUZ_H02217, EUGRSUZ_H04942, EUGRSUZ_G01567, EUGRSUZ_G02200, EUGRSUZ_G01977, EUGRSUZ_F00232, EUGRSUZ_F00463, EUGRSUZ_F00995, EUGRSUZ_F01531, EUGRSUZ_F02177, EUGRSUZ_F02737, EUGRSUZ_F04263, EUGRSUZ_D00347, EUGRSUZ_C00246, EUGRSUZ_A00530, EUGRSUZ_A00485, EUGRSUZ_A01172, EUGRSUZ_A01324, CesA1-2 -> Xylan biosynthetic process, and Cellulose biosynthesis
EUGRSUZ_L01540, EUGRSUZ_K02191, EUGRSUZ_K02543, EUGRSUZ_K03214, EUGRSUZ_J00384, EUGRSUZ_I00888, EUGRSUZ_I01114, EUGRSUZ_H02219, EUGRSUZ_H01923, EUGRSUZ_H02217, EUGRSUZ_H04942, EUGRSUZ_G01567, EUGRSUZ_G01977, EUGRSUZ_F00232, EUGRSUZ_F01531, EUGRSUZ_F02177, EUGRSUZ_F02737, EUGRSUZ_F04263, EUGRSUZ_C00246, EUGRSUZ_A00530, EUGRSUZ_A00485, EUGRSUZ_A01172, EUGRSUZ_A01324, CesA1-2 -> Glucuronoxylan metabolic process, and Polysaccharide biosynthesis
EUGRSUZ_L01540, EUGRSUZ_K02191, EUGRSUZ_K02543, EUGRSUZ_K03214, EUGRSUZ_J00384, EUGRSUZ_H02219, EUGRSUZ_H01923, EUGRSUZ_G01977, EUGRSUZ_F01531, EUGRSUZ_F02177, EUGRSUZ_C00246, EUGRSUZ_A00530, EUGRSUZ_A00485, EUGRSUZ_A01172, EUGRSUZ_A01324, CesA1-2 -> Glucuronoxylan metabolic process, and Cellulose biosynthesis
EUGRSUZ_K02543, EUGRSUZ_K03214, EUGRSUZ_J00384, EUGRSUZ_H02219, EUGRSUZ_G01977, EUGRSUZ_C00246, EUGRSUZ_A00530, EUGRSUZ_A01172, EUGRSUZ_A01324, CesA1-2 -> Glucuronoxylan metabolic process, and Cellulose biosynthesis
EUGRSUZ_K02543, EUGRSUZ_K03214, EUGRSUZ_C00246, EUGRSUZ_A01324, CesA1-2 -> Cellulose biosynthesis, and Glycosyltransferase family 43
EUGRSUZ_K01860, EUGRSUZ_K02893, EUGRSUZ_J00535, EUGRSUZ_J02120, EUGRSUZ_J02100, EUGRSUZ_J03104, EUGRSUZ_I00032, A0A059AK91, EUGRSUZ_G00324, EUGRSUZ_F00226, EUGRSUZ_F00722, EUGRSUZ_E01609, EUGRSUZ_D02578, EUGRSUZ_C01387, EUGRSUZ_C01670, EUGRSUZ_C01981, EUGRSUZ_B00376, EUGRSUZ_B02454, EUGRSUZ_B03817, EUGRSUZ_A02083, EUGRSUZ_A02496 -> CCR4-NOT complex
EUGRSUZ_L01540, EUGRSUZ_K02191, EUGRSUZ_H01923, EUGRSUZ_F02177, EUGRSUZ_A00485 -> Glucuronoxylan biosynthetic process
EUGRSUZ_I00888, EUGRSUZ_I01114, EUGRSUZ_H02217, EUGRSUZ_H04942, EUGRSUZ_G01567, EUGRSUZ_F00232, EUGRSUZ_F02737, EUGRSUZ_F04263 -> Polysaccharide biosynthesis, and Glucuronosyltransferase activity
EUGRSUZ_K01860, EUGRSUZ_J00535, EUGRSUZ_J02120, EUGRSUZ_J02100, EUGRSUZ_J03104, EUGRSUZ_I00032, A0A059AK91, EUGRSUZ_F00722, EUGRSUZ_E01609, EUGRSUZ_D02578, EUGRSUZ_C01387, EUGRSUZ_B00376, EUGRSUZ_B02454, EUGRSUZ_B03817, EUGRSUZ_A02083, EUGRSUZ_A02496 -> CCR4-NOT complex
EUGRSUZ_L02403, EUGRSUZ_L02396, A0A058ZU29, EUGRSUZ_K03094, EUGRSUZ_J01492, EUGRSUZ_I01278, EUGRSUZ_I01761, EUGRSUZ_H03288, EUGRSUZ_H03289, EUGRSUZ_G02137, EUGRSUZ_G02145, EUGRSUZ_G02874, EUGRSUZ_F01569, EUGRSUZ_F01546, EUGRSUZ_F01576, EUGRSUZ_F01887, EUGRSUZ_F02577, EUGRSUZ_F03865, EUGRSUZ_E00239, EUGRSUZ_E02519, EUGRSUZ_E02851, EUGRSUZ_E03959, EUGRSUZ_D01822, EUGRSUZ_B01255, A0A059D7J4, A0A059D843, EUGRSUZ_A02562 -> Mixed, incl. Transcription factor RADIALIS-like, and Domain of unknown function DUF4050
EUGRSUZ_L02403, EUGRSUZ_L02396, A0A058ZU29, EUGRSUZ_K03094, EUGRSUZ_I01278, EUGRSUZ_H03288, EUGRSUZ_H03289, EUGRSUZ_G02874, EUGRSUZ_F01569, EUGRSUZ_F01576, EUGRSUZ_F02577, EUGRSUZ_F03865, EUGRSUZ_E00239, EUGRSUZ_E02519, EUGRSUZ_E02851, EUGRSUZ_E03959, EUGRSUZ_D01822, EUGRSUZ_B01255, EUGRSUZ_A02562 -> Mixed, incl. Transcription factor RADIALIS-like, and Domain of unknown function DUF4050
EUGRSUZ_J00535, EUGRSUZ_J02120, EUGRSUZ_J02100, EUGRSUZ_J03104, EUGRSUZ_I00032, A0A059AK91, EUGRSUZ_F00722, EUGRSUZ_E01609, EUGRSUZ_C01387, EUGRSUZ_B02454, EUGRSUZ_A02083 -> TP53 regulates transcription of additional cell cycle genes whose exact role in the p53 pathway remain uncertain
EUGRSUZ_K03094, EUGRSUZ_I01278, EUGRSUZ_F01569, EUGRSUZ_F02577, EUGRSUZ_E00239, EUGRSUZ_E02851, EUGRSUZ_E03959, EUGRSUZ_D01822, EUGRSUZ_B01255, EUGRSUZ_A02562 -> Mixed, incl. Transcription factor RADIALIS-like, and Negative regulation of plant-type hypersensitive response
EUGRSUZ_K03094, EUGRSUZ_I01278, EUGRSUZ_F02577, EUGRSUZ_E00239, EUGRSUZ_D01822 -> Mixed, incl. Protein SPIRAL1-like, and Transcription factor RADIALIS-like
A0A058ZU29, EUGRSUZ_H03288, EUGRSUZ_H03289, EUGRSUZ_G02874, EUGRSUZ_F03865, EUGRSUZ_E02519 -> Domain of unknown function DUF4050, and Phosphoglycerate dehydrogenase activity
EUGRSUZ_J01492, EUGRSUZ_I01761, EUGRSUZ_G02137, EUGRSUZ_G02145, EUGRSUZ_F01887 -> Mixed, incl. Transcription factor RADIALIS-like, and Conserved hypothetical protein CHP01589, plant
EUGRSUZ_J02100, A0A059AK91, EUGRSUZ_F00722, EUGRSUZ_E01609, EUGRSUZ_C01387, EUGRSUZ_A02083 -> Not2/Not3/Not5, and TP53 regulates transcription of additional cell cycle genes whose exact role in the p53 pathway remain uncertain
EUGRSUZ_G02496, EUGRSUZ_F03589, EUGRSUZ_D00695, EUGRSUZ_B03011, EUGRSUZ_B04019, EUGRSUZ_A02174 -> Mixed, incl. S1/P1 nuclease, and Caspase-like domain superfamily
EUGRSUZ_L01748, A0A058ZSN7, A0A058ZTS5, EUGRSUZ_L00344, EUGRSUZ_L00187, EUGRSUZ_L00175, EUGRSUZ_K00229, EUGRSUZ_K00234, EUGRSUZ_K00808, EUGRSUZ_K00800, EUGRSUZ_K01264, EUGRSUZ_K02152, EUGRSUZ_K03248, EUGRSUZ_J00297, EUGRSUZ_J00927, EUGRSUZ_J02203, EUGRSUZ_J03041, EUGRSUZ_J03042, EUGRSUZ_I01167, EUGRSUZ_I00942, EUGRSUZ_I01207, EUGRSUZ_I02290, EUGRSUZ_I02714, EUGRSUZ_H00184, EUGRSUZ_H00747, EUGRSUZ_H01860, EUGRSUZ_H02006, EUGRSUZ_H04021, EUGRSUZ_H03540, EUGRSUZ_H03668, EUGRSUZ_G00239, EUGRSUZ_G00492, EUGRSUZ_G00491, A0A059BCD6, EUGRSUZ_G01545, EUGRSUZ_F00253, EUGRSUZ_F01246, EUGRSUZ_F01203, EUGRSUZ_F01404, EUGRSUZ_F03144, EUGRSUZ_F02903, EUGRSUZ_F04273, A0A059C7K2, EUGRSUZ_E03474, EUGRSUZ_E04110, EUGRSUZ_D00526, EUGRSUZ_D01605, EUGRSUZ_D01444, EUGRSUZ_C00171, EUGRSUZ_C02035, EUGRSUZ_C03041, A0A059CTF6, A0A059CW00, EUGRSUZ_B03176, EUGRSUZ_A02006, EUGRSUZ_A02184, ZFP7 -> Mostly uncharacterized, incl. Homeobox-leucine zipper protein GLABRA2/ANL2/PDF2/ATML1-like, and Cold-regulated 413 protein
EUGRSUZ_L01748, A0A058ZSN7, A0A058ZTS5, EUGRSUZ_L00187, EUGRSUZ_L00175, EUGRSUZ_K00234, EUGRSUZ_K00808, EUGRSUZ_K01264, EUGRSUZ_K03248, EUGRSUZ_J00297, EUGRSUZ_J00927, EUGRSUZ_J03041, EUGRSUZ_J03042, EUGRSUZ_I01167, EUGRSUZ_I00942, EUGRSUZ_I02290, EUGRSUZ_I02714, EUGRSUZ_H00184, EUGRSUZ_H00747, EUGRSUZ_H01860, EUGRSUZ_H02006, EUGRSUZ_H04021, EUGRSUZ_H03540, EUGRSUZ_H03668, EUGRSUZ_G00239, EUGRSUZ_G00492, A0A059BCD6, EUGRSUZ_F01246, EUGRSUZ_F01203, EUGRSUZ_F01404, EUGRSUZ_F02903, EUGRSUZ_F04273, A0A059C7K2, EUGRSUZ_E03474, EUGRSUZ_D00526, EUGRSUZ_D01605, EUGRSUZ_D01444, EUGRSUZ_C00171, EUGRSUZ_C02035, EUGRSUZ_C03041, A0A059CTF6, A0A059CW00, EUGRSUZ_A02006, ZFP7 -> Mostly uncharacterized, incl. Homeobox-leucine zipper protein GLABRA2/ANL2/PDF2/ATML1-like, and Protein of unknown function DUF2985
EUGRSUZ_L01748, EUGRSUZ_L00187, EUGRSUZ_L00175, EUGRSUZ_K00234, EUGRSUZ_K00808, EUGRSUZ_K01264, EUGRSUZ_K03248, EUGRSUZ_J00297, EUGRSUZ_J03041, EUGRSUZ_J03042, EUGRSUZ_I01167, EUGRSUZ_I00942, EUGRSUZ_I02290, EUGRSUZ_I02714, EUGRSUZ_H01860, EUGRSUZ_H02006, EUGRSUZ_H04021, EUGRSUZ_H03540, EUGRSUZ_H03668, EUGRSUZ_G00239, EUGRSUZ_G00492, A0A059BCD6, EUGRSUZ_F01246, EUGRSUZ_F01203, EUGRSUZ_F01404, EUGRSUZ_F02903, EUGRSUZ_F04273, A0A059C7K2, EUGRSUZ_E03474, EUGRSUZ_D00526, EUGRSUZ_D01605, EUGRSUZ_C00171, EUGRSUZ_C02035, EUGRSUZ_C03041, A0A059CTF6, A0A059CW00, EUGRSUZ_A02006, ZFP7 -> Mostly uncharacterized, incl. Homeobox-leucine zipper protein GLABRA2/ANL2/PDF2/ATML1-like, and Protein of unknown function DUF2985
EUGRSUZ_L01748, EUGRSUZ_L00187, EUGRSUZ_K00234, EUGRSUZ_K01264, EUGRSUZ_K03248, EUGRSUZ_J00297, EUGRSUZ_J03041, EUGRSUZ_J03042, EUGRSUZ_I01167, EUGRSUZ_I00942, EUGRSUZ_I02290, EUGRSUZ_I02714, EUGRSUZ_H01860, EUGRSUZ_H02006, EUGRSUZ_H04021, EUGRSUZ_H03540, EUGRSUZ_H03668, EUGRSUZ_G00239, A0A059BCD6, EUGRSUZ_F01246, EUGRSUZ_F01203, EUGRSUZ_F01404, EUGRSUZ_F04273, A0A059C7K2, EUGRSUZ_E03474, EUGRSUZ_D00526, EUGRSUZ_D01605, EUGRSUZ_C00171, EUGRSUZ_C02035, EUGRSUZ_C03041, A0A059CTF6, A0A059CW00, EUGRSUZ_A02006 -> Mostly uncharacterized, incl. Protein of unknown function DUF2985, and Protein of unknown function (DUF1644)
EUGRSUZ_L00187, EUGRSUZ_K01264, EUGRSUZ_K03248, EUGRSUZ_J00297, EUGRSUZ_J03041, EUGRSUZ_J03042, EUGRSUZ_I00942, EUGRSUZ_I02290, EUGRSUZ_I02714, EUGRSUZ_H01860, EUGRSUZ_H02006, EUGRSUZ_H03668, EUGRSUZ_G00239, A0A059BCD6, EUGRSUZ_F01203, EUGRSUZ_F01404, EUGRSUZ_F04273, EUGRSUZ_E03474, EUGRSUZ_D00526, EUGRSUZ_D01605, EUGRSUZ_C00171, EUGRSUZ_C02035, EUGRSUZ_C03041, A0A059CW00 -> Mostly uncharacterized, incl. Protein of unknown function (DUF1644), and Protein of unknown function DUF2985
EUGRSUZ_L00187, EUGRSUZ_K01264, EUGRSUZ_K03248, EUGRSUZ_J00297, EUGRSUZ_J03041, EUGRSUZ_J03042, EUGRSUZ_I00942, EUGRSUZ_H01860, EUGRSUZ_H02006, EUGRSUZ_H03668, EUGRSUZ_G00239, EUGRSUZ_F01404, EUGRSUZ_F04273, EUGRSUZ_E03474, EUGRSUZ_D01605, EUGRSUZ_C00171, EUGRSUZ_C02035, A0A059CW00 -> Mostly uncharacterized, incl. Protein of unknown function (DUF1644), and Protein of unknown function DUF2985
EUGRSUZ_L00187, EUGRSUZ_K01264, EUGRSUZ_J00297, EUGRSUZ_J03041, EUGRSUZ_J03042, EUGRSUZ_H01860, EUGRSUZ_H02006, EUGRSUZ_H03668, EUGRSUZ_G00239, EUGRSUZ_F04273, EUGRSUZ_E03474, EUGRSUZ_D01605, A0A059CW00 -> Mixed, incl. Protein of unknown function (DUF1644), and Protein of unknown function DUF2985
EUGRSUZ_J00297, EUGRSUZ_J03042, EUGRSUZ_H03668, EUGRSUZ_G00239, EUGRSUZ_D01605 -> Mixed, incl. Phytochromobilin metabolic process, and Protein of unknown function (DUF1644)
EUGRSUZ_K03248, EUGRSUZ_I00942, EUGRSUZ_F01404, EUGRSUZ_C00171, EUGRSUZ_C02035 -> Mixed, incl. Zinc finger protein 3-like, and Vta1/Callose synthase, N-terminal domain superfamily
EUGRSUZ_I01167, EUGRSUZ_F01246, A0A059C7K2, A0A059CTF6, EUGRSUZ_A02006 -> Mixed, incl. Protein of unknown function DUF2985, and Vacuolar protein sorting-associated protein Vta1-like
A0A058ZSN7, A0A058ZTS5, EUGRSUZ_H00184, EUGRSUZ_H00747, EUGRSUZ_D01444 -> Mixed, incl. Bromo adjacent homology domain, and PDDEXK-like family of unknown function
EUGRSUZ_L00344, EUGRSUZ_K00229, EUGRSUZ_K00800, EUGRSUZ_K02152, EUGRSUZ_J02203, EUGRSUZ_I01207, EUGRSUZ_G00491, EUGRSUZ_G01545, EUGRSUZ_F00253, EUGRSUZ_F03144, EUGRSUZ_E04110, EUGRSUZ_B03176, EUGRSUZ_A02184 -> Mixed, incl. Cold-regulated 413 protein, and Glutamine transport
EUGRSUZ_L00344, EUGRSUZ_K00229, EUGRSUZ_J02203, EUGRSUZ_I01207, EUGRSUZ_G00491, EUGRSUZ_F03144 -> Mixed, incl. Glutamine transport, and Cold-regulated 413 protein
EUGRSUZ_E03713, EUGRSUZ_B01519, EUGRSUZ_B02390, EUGRSUZ_A01148, ZFP2 -> Mixed, incl. QUIRKY-like, and Senescence regulator
A0A058ZSJ3, A0A058ZTS8, EUGRSUZ_K00809, EUGRSUZ_I00255, EUGRSUZ_I01024, EUGRSUZ_G00419, EUGRSUZ_F02999, EUGRSUZ_F04375, EUGRSUZ_E03635, EUGRSUZ_B02393 -> Mixed, incl. Protein of unknown function (DUF1644), and Cold-regulated 413 protein
